# Protein export - Actinoalloteichus fjordicus
KEGG pathway acad03060
Organism: Actinoalloteichus fjordicus (Prokaryotes > Bacteria > Actinomycetota > Actinoalloteichus)
Projected from a reference pathway through KEGG orthologs, so not all of it need apply to this organism.
Class: Genetic Information Processing > Folding, sorting and degradation

[Genes]
- UA74_03095: protein translocase subunit secY/sec61 alpha [K03076]
- UA74_02830: preprotein translocase, SecE subunit [K03073]
- UA74_12365: protein translocase, SecG subunit [K03075]
- UA74_12675: protein-export membrane protein, SecD/SecF family [K12257]
- UA74_11090: preprotein translocase, YajC subunit [K03210]
- UA74_30305: preprotein translocase subunit [K03217]
- UA74_19005: accessory Sec system translocase SecA2, Actinobacterial type [K03070; EC 7.4.2.8]
- UA74_26515: preprotein translocase, SecA subunit [K03070; EC 7.4.2.8]
- UA74_08805: signal recognition particle subunit FFH/SRP54 (srp54) [K03106; EC 3.6.5.4]
- UA74_01015: Bacterial small signal recognition particle RNA [K01983]
- UA74_25495: signal recognition particle-docking protein FtsY [K03110]
- UA74_10565: arsenite-activated ATPase ArsA [K01551; EC 7.3.2.7, 7.3.-.-]
- UA74_24850: arsenite-activated ATPase ArsA [K01551; EC 7.3.2.7, 7.3.-.-]
- UA74_06895: Sec-independent protein secretion pathway component [K03116]
- UA74_12925: Sec-independent protein secretion pathway component [K03116]
- UA74_04595: twin arginine-targeting protein translocase TatB [K03117]
- UA74_06900: twin arginine targeting protein translocase subunit TatC [K03118]
- UA74_08850: signal peptidase I [K03100; EC 3.4.21.89]
- UA74_09730: lipoprotein signal peptidase [K03101; EC 3.4.23.36]
- UA74_10110: lipoprotein signal peptidase [K03101; EC 3.4.23.36]
